Entner-Doudoroff pathway in Telmatocola sphagniphila SP2T

Genome GCF_018398935.1 (Planctomycetota); 1 of 1 orthologous groups present.

- Eda, 2-keto-3-deoxy-6-phosphogluconate aldolase (COG0800; EC 4.1.2.14): KIH39_RS25825 (WP_213496952.1, 218 aa)
